Phospholipid metabolism in Aeromicrobium ginsengisoli

Class: Lipid metabolism. Proteins placed by automatic annotation (unreviewed entries).

Other members. Genes: ESP70_012460 (A0A5M4FGW6), ESP70_000905 (A0A5M4FI01)
